KBase model GCF_000013865.1: Carotenoid biosynthesis
Organism: Polaromonas sp. JS666
3 reactions and 2 genes.
The model file names no subsystems; reactions are grouped by the subsystem or pathway that their identifiers have in BiGG, VMH, KEGG or MetaCyc, so a group may be only a fragment of its pathway.

- 2 Geranylgeranyl diphosphate -> PPi + H+ + Prephytoene diphosphate in the cytosol. Geranylgeranyl-diphosphate:geranylgeranyl-diphosphate geranylgeranyltransferase (EC 2.5.1.32, 2.5.1.99), encoded by BPRO_RS10025 and BPRO_RS10020. KEGG R02065.
- Prephytoene diphosphate -> PPi + H+ + 15-cis-Phytoene in the cytosol. prephytoene diphosphate:geranylgeranyl-diphosphate geranylgeranyltransferase (EC 2.5.1.32), encoded by BPRO_RS10025 and BPRO_RS10020. KEGG R04218.
- Prephytoene diphosphate -> PPi + H+ + Phytoene in the cytosol. prephytoene diphosphate:geranylgeranyl-diphosphate geranylgeranyltransferase (EC 2.5.1.32), encoded by BPRO_RS10020 and BPRO_RS10025. KEGG R07270.